Organism: Avicennia marina
Source: MapMan bin assignment (PLAZA 5.0)

Genes assigned to this bin (2):
- MSTRG.17826
- MSTRG.12655

MapMan bin: Lipid metabolism > phytosterol biosynthesis > phytosterol C4-demethylation complex > methylsterol monooxygenase component SMO2
Identifier: 5.5.2.2
Parent bin: Lipid metabolism > phytosterol biosynthesis > phytosterol C4-demethylation complex
